Adenine and Adenosine Salvage II (PW686764)

Organism: Escherichia coli (strain UTI89 / UPEC)
Category: Metabolic
Propagated by homology from PW002071

Summary:
The salvage of adenine begins with adenine being transporter into the cytosol through a adeP hydrogen symporter. Once in the cytosol adenine is degraded by reacting with a ribose-1-phosphate through an adenosine phosphorylase resulting in the release of a phosphate and adenosine. Adenosine is then deaminated by reacting with water, a hydrogen ion and an adenosine deaminase resulting in the release of an ammonium and a inosine . Inosine can then be phosphorylated through an ATP driven inosine kinase resulting in the release of an ADP, a hydrogen ion and a IMP

Proteins:
Purine nucleoside phosphorylase deoD-type; Kinase

Genes in the diagram:
yjcD, deoD, yebT, yegV

Compounds and other labels in the diagram:
Adenine; Adenosine; Adenosine diphosphate; Adenosine triphosphate; Ammonium; Aspartate; Hydrogen Ion; Inosine; Inosinic acid; Phosphate; Protein; Ribose 1-phosphate; Water